Pathway: Benzoate degradation - Agrococcus sp. SGAir0287
KEGG pathway agg00362
Organism: Agrococcus sp. SGAir0287 (Prokaryotes > Bacteria > Actinomycetota > Agrococcus)
Genes are placed on KEGG's reference pathway by orthology. The organism may not use every step.
Class: Metabolism > Xenobiotics biodegradation and metabolism

## Reactions
* Catechol => 2-Hydroxymuconate semialdehyde. Catechol + Oxygen <=> 2-Hydroxymuconate semialdehyde (R00816, EC 1.13.11.2). Catalysed by catechol 2,3-dioxygenase: C1N71_06335.
* 3-Oxoadipyl-CoA => Succinyl-CoA + Acetyl-CoA. Succinyl-CoA + Acetyl-CoA <=> CoA + 3-Oxoadipyl-CoA (R00829, EC 2.3.1.16). Catalysed by acetyl-CoA acyltransferase: C1N71_07865, C1N71_10775.
* 2-Carboxy-2,5-dihydro-5-oxofuran-2-acetate <=> 2-Oxo-2,3-dihydrofuran-5-acetate. 2-Carboxy-2,5-dihydro-5-oxofuran-2-acetate <=> 2-Oxo-2,3-dihydrofuran-5-acetate + CO2 (R03470, EC 4.1.1.44). Catalysed by 4-carboxymuconolactone decarboxylase: C1N71_12840.
* Parapyruvate => Pyruvate. Parapyruvate <=> 2 Pyruvate (R00008, EC 4.1.3.17). Catalysed by 4-hydroxy-4-methyl-2-oxoglutarate aldolase: C1N71_02430.
* 3-Oxopimeloyl-CoA => Glutaryl-CoA. 3-Oxopimeloyl-CoA + CoA <=> Glutaryl-CoA + Acetyl-CoA (R05586, EC 2.3.1.16). Catalysed by acetyl-CoA acyltransferase: C1N71_07865, C1N71_10775.
* Glutaryl-CoA => Crotonoyl-CoA. Glutaryl-CoA + Electron-transferring flavoprotein <=> Crotonoyl-CoA + Reduced electron-transferring flavoprotein + CO2 (R02488, EC 1.3.8.6). Catalysed by glutaryl-CoA dehydrogenase: C1N71_00235, C1N71_03780.
* Crotonoyl-CoA => (S)-3-Hydroxybutanoyl-CoA. (S)-3-Hydroxybutanoyl-CoA <=> Crotonoyl-CoA + H2O (R03026, EC 4.2.1.17). Catalysed by enoyl-CoA hydratase: C1N71_02260.
* (S)-3-Hydroxybutanoyl-CoA => Acetoacetyl-CoA. (S)-3-Hydroxybutanoyl-CoA + NADP+ <=> Acetoacetyl-CoA + NADPH + H+ (R01976, EC 1.1.1.157). Catalysed by 3-hydroxybutyryl-CoA dehydrogenase: C1N71_05185, C1N71_10380, C1N71_13820.
* Acetoacetyl-CoA => Acetyl-CoA. 2 Acetyl-CoA <=> CoA + Acetoacetyl-CoA (R00238, EC 2.3.1.16, 2.3.1.9). Catalysed by acetyl-CoA C-acetyltransferase: C1N71_08885; acetyl-CoA acyltransferase: C1N71_07865, C1N71_10775.
* 4-Carboxy-4-hydroxy-2-oxoadipate <=> Oxaloacetate + Pyruvate (R00350, EC 4.1.3.17). Catalysed by 4-hydroxy-4-methyl-2-oxoglutarate aldolase: C1N71_02430.
* 3-Sulfocatechol => 2-Hydroxymuconate. 3-Sulfocatechol + Oxygen + H2O <=> 2-Hydroxymuconate + Sulfite (R07795, EC 1.13.11.2). Catalysed by catechol 2,3-dioxygenase: C1N71_06335.
